EMBL GEMs Acidothermus cellulolyticus 11B 11B ATCC 43068: genome-scale metabolic model of Acidothermus cellulolyticus 11B 11B ATCC 43068
Built automatically with CarveMe from the RefSeq genome (Machado et al. 2018, PMID 30192979).

The model has 1254 reactions, 952 metabolites and 563 genes. Metabolites by compartment: cytosol 703, periplasm 131, extracellular space 118.
The model file names no subsystems; reactions are grouped by the subsystem or pathway that their identifiers have in BiGG, VMH, KEGG or MetaCyc, so a group may be only a fragment of its pathway.

Subsystems (reactions, genes):
- Exchange and demand reactions: 119, 0
- Cofactor and Prosthetic Group Biosynthesis: 97, 73
- Transport, Inner Membrane: 88, 24
- Cell Envelope Biosynthesis: 88, 35
- Nucleotide Salvage Pathway: 68, 43
- Alternate Carbon Metabolism: 65, 51
- Transport, Outer Membrane Porin: 53, 2
- Transport: 51, 20
- Glycerophospholipid metabolism: 50, 9
- Membrane Lipid Metabolism: 50, 13
- Inorganic Ion Transport and Metabolism: 29, 11
- Arginine and proline metabolism: 24, 22
- Tyrosine, Tryptophan, and Phenylalanine Metabolism: 21, 20
- Purine and Pyrimidine Biosynthesis: 20, 23
- Glycolysis / Gluconeogenesis: 20, 21
- Valine, leucine, and isoleucine metabolism: 18, 14
- Transport, extracellular: 17, 6
- Methionine Metabolism: 17, 10
- Reactions with no subsystem: 14, 6
- Threonine and Lysine Metabolism: 13, 16
- Oxidative Phosphorylation: 13, 35
- Murein Biosynthesis: 12, 4
- Transport, Outer Membrane: 11, 2
- Murein Recycling: 11, 6
- Folate Metabolism: 11, 7
- Aromatic Compound degradation: 10, 1
- Vitamins and Cofactor Biosynthesis: 10, 9
- Histidine metabolism: 10, 9
- Pentose phosphate pathway: 10, 8
- Membrane Metabolism: 10, 0
- Fatty Acid Metabolism: 9, 1
- Cysteine Metabolism: 8, 11
- Glycine and Serine Metabolism: 8, 7
- Citric Acid Cycle: 7, 9
- Pyruvate metabolism: 6, 4
- Mannan Metabolism: 6, 2
- Xylan Metabolism: 6, 3
- Aromatic Compounds Degradation, B Ketoadipate pathway: 5, 1
- Amino acids and related molecules: 5, 3
- Central Metabolism: 5, 8
- Glucan Metabolism: 5, 4
- Nitrogen metabolism: 5, 5
- Anaplerotic Reactions: 5, 5
- Lipids: 4, 1
- Amino Acid Metabolism: 4, 4
- Redox Metabolism: 4, 7
- Methylglyoxal Metabolism: 4, 3
- Sulfur metabolism: 4, 3
- 4 hydroxyphenylacetate catabolism: 4, 3
- Polyprenyl Metabolism: 4, 1
- Pyrimidine metabolism: 4, 3
- Lipopolysaccharide Biosynthesis / Recycling: 4, 0
- Aromatic Acid Breakdown: 3, 2
- Riboflavin metabolism: 3, 3
- Propanoate metabolism: 3, 6
- Butanoate metabolism: 3, 1
- Nucleotides: 3, 3
- Alanine and Aspartate Metabolism: 3, 4
- Membrane bioenergetics: 3, 5
- Energy Metabolism: 3, 3
- Galactose metabolism: 3, 1
- Glutamate metabolism: 3, 4
- Glycine, serine, alanine, and threonine metabolism: 3, 2
- Phenylalanine metabolism: 3, 5
- Glycolysis: 2, 2
- PHAs Metabolism: 2, 0
- Fatty Acid Degradation: 2, 2
- Nucleotide Metabolism: 2, 2
- Purine synthesis: 2, 1
- Aromatic Compounds Degradation, Toluene Pathway: 2, 2
- Purine metabolism: 2, 1
- Folate biosynthesis: 2, 1
- Fatty acid synthesis: 2, 0
- Fructose and mannose metabolism: 2, 3
- Other Amino Acid Metabolism: 2, 0
- Tyrosine metabolism: 2, 1
- Laminarine Metabolism: 2, 3
- Mannitol Metabolism: 2, 1
- Sugar Metabolism: 2, 2
- Biomass and maintenance functions: 2, 3
- TCA cycle: 2, 2
- Benzoate degradation: 1, 1
- Aminosugars metabolism: 1, 1
- Carbohydrate Metabolism: 1, 0
- Coenzymes and prosthetic groups: 1, 1
- IMP Biosynthesis: 1, 3
- Stickland Reaction: 1, 0
- Glycerolipid metabolism: 1, 1
- Ubiquinone Biosynthesis: 1, 1
- Starch and sucrose metabolism: 1, 2
- Phenylacetyl-CoA pathway: 1, 0
- Valine, leucine and isoleucine degradation: 1, 0
- Cellulose Metabolism: 1, 1
- Fatty acid activation: 1, 1
- Methane metabolism: 1, 2
- Iron uptake and metabolism: 1, 0
- Respiratory chain: 1, 2
- Glycine, serine and threonine metabolism: 1, 1
- One carbon pool by folate: 1, 1
- Glyoxylate and dicarboxylate metabolism: 1, 0
- Glyoxylate Metabolism: 1, 1
- Terpenoid backbone biosynthesis: 1, 1
- ICIT transport: 1, 0
- Carbohydrates and related molecules: 1, 0
- Inositol phosphate metabolism: 1, 1
- 1 2 Propanediol Catabolism: 1, 1
- Inositol Metabolism: 1, 1
- NAD Metabolism: 1, 1
- Nicotinate and nicotinamide metabolism: 1, 1
- Glutathione metabolism: 1, 0
- CoA Biosynthesis: 1, 1
- Vitamin B6 metabolism: 1, 1
- Pyridoxine Metabolism: 1, 1
- Pentose and glucuronate interconversions: 1, 1
- Cofactor Metabolism: 1, 1
- Phosphate and sulfur: 1, 0
- Cofactor and Prosthetic Group Metabolism: 1, 4
- Tryptophan metabolism: 1, 1
- Aminosugar metabolism: 1, 1

Biomass reaction Biomass reaction: 0.000215957 10-Formyltetrahydrofolate + 0.497466 L-Alanine + 0.000215957 S-Adenosyl-L-methionine + 0.286451 L-Arginine + 0.233442 L-Asparagine + 0.233442 L-Aspartate + 52.4155 ATP + 0.00504062 Calcium + 0.00504062 Chloride + 0.000557809 Coenzyme A + 9.68419e-05 Co2+ + 0.129292 CTP + 0.000686609 Cu2+ + 0.0886878 L-Cysteine + 0.0253397 DATP + 0.0261638 DCTP + 0.0261638 DGTP + 0.0253397 DTTP + 0.000215957 Flavin adenine dinucleotide oxidized + 0.00650293 Fe2+ + 0.00756142 Fe3+ + 0.254849 L-Glutamine + 0.254849 L-Glutamate + 0.59329 Glycine + 0.208303 GTP + 47.0666 H2O + 0.0917461 L-Histidine + 0.281354 L-Isoleucine + 0.189029 Potassium + 0.436303 L-Leucine + 0.332324 L-Lysine + 0.148832 L-Methionine + 0.00840103 Magnesium + 0.000215957 5,10-Methylenetetrahydrofolate + 0.000669178 Mn2+ + 9.68419e-05 Menaquinol 8 + 0.00177318 Nicotinamide adenine dinucleotide + 0.000432883 Nicotinamide adenine dinucleotide phosphate + 0.179414 L-Phenylalanine + 0.214074 L-Proline + 0.000215957 Pyridoxal 5'-phosphate + 0.000215957 Riboflavin + 0.208977 L-Serine + 0.004201 Sulfate + 0.000215957 5,6,7,8-Tetrahydrofolate + 0.000215957 Thiamine diphosphate + 0.245675 L-Threonine + 0.0550478 L-Tryptophan + 0.133541 L-Tyrosine + 0.0968419 Undecaprenyl-diphospho-N-acetylmuramoyl-(N-acetylglucosamine)-L-ala-D-glu-meso-2,6-diaminopimeloyl-D-ala-D-ala + 0.139553 UTP + 0.409798 L-Valine + 0.000330231 Zinc => 52.2462 ADP + 52.2462 H+ + 52.242 Phosphate + 0.749462 Diphosphate